L-lysine biosynthesis via DAP pathway in Planktotalea frisia

Class: Amino-acid biosynthesis. Proteins placed by automatic annotation (unreviewed entries).

Sub-pathway: (S)-tetrahydrodipicolinate from L-aspartate
Step 1 of 4: aspartate kinase (EC 2.7.2.4). Genes: PFRI_31120 (A0A1L9NTP5)
  L-aspartate + ATP = 4-phospho-L-aspartate + ADP [RHEA:23776]
Step 2 of 4: aspartate-semialdehyde dehydrogenase (EC 1.2.1.11). Genes: asd2 (PFRI_06770, A0A1L9P0S4)
  L-aspartate 4-semialdehyde + phosphate + NADP(+) = 4-phospho-L-aspartate + NADPH + H(+) [RHEA:24284]
Step 3 of 4: 4-hydroxy-tetrahydrodipicolinate synthase (EC 4.3.3.7). Genes: dapA_2 (PFRI_09050, A0A1L9P0B6)
  L-aspartate 4-semialdehyde + pyruvate = (2S,4S)-4-hydroxy-2,3,4,5-tetrahydrodipicolinate + H2O + H(+) [RHEA:34171]
Step 4 of 4: 4-hydroxy-tetrahydrodipicolinate reductase (EC 1.17.1.8). Genes: dapB (PFRI_09170, A0A1L9P021)
  (S)-2,3,4,5-tetrahydrodipicolinate + NADP(+) + H2O = (2S,4S)-4-hydroxy-2,3,4,5-tetrahydrodipicolinate + NADPH + H(+) [RHEA:35331]
  (S)-2,3,4,5-tetrahydrodipicolinate + NAD(+) + H2O = (2S,4S)-4-hydroxy-2,3,4,5-tetrahydrodipicolinate + NADH + H(+) [RHEA:35323]

Sub-pathway: LL-2,6-diaminopimelate from (S)-tetrahydrodipicolinate (succinylase route)
Step 1 of 3: 2,3,4,5-tetrahydropyridine-2,6-dicarboxylate N-succinyltransferase (EC 2.3.1.117). Genes: dapD (PFRI_26740, A0A1L9NUW8)
  (S)-2,3,4,5-tetrahydrodipicolinate + succinyl-CoA + H2O = (S)-2-succinylamino-6-oxoheptanedioate + CoA [RHEA:17325]
Step 3 of 3: succinyl-diaminopimelate desuccinylase (EC 3.5.1.18). Genes: dapE_2 (PFRI_26800, A0A1L9NV51), argE_1 (PFRI_01250, A0A1L9P2F7)
  N-succinyl-(2S,6S)-2,6-diaminopimelate + H2O = (2S,6S)-2,6-diaminopimelate + succinate [RHEA:22608]

Sub-pathway: DL-2,6-diaminopimelate from LL-2,6-diaminopimelate
Step 1 of 1: diaminopimelate epimerase (EC 5.1.1.7). Genes: dapF (PFRI_38850, A0A1L9NRS6)
  (2S,6S)-2,6-diaminopimelate = meso-2,6-diaminopimelate [RHEA:15393]

Sub-pathway: L-lysine from DL-2,6-diaminopimelate
Step 1 of 1: diaminopimelate decarboxylase (EC 4.1.1.20). Genes: lysA (PFRI_23790, A0A1L9NW44)
  meso-2,6-diaminopimelate + H(+) = L-lysine + CO2 [RHEA:15101]
